Proline biosynthesis in Mycolicibacterium smegmatis MC2 155

Genome GCF_000015005.1 (Actinomycetota); 3 of 4 orthologous groups present.

- ProB, Glutamate 5-kinase (COG0263; EC 2.7.2.11): MSMEG_RS22305 (WP_011729969.1, 370 aa)
- ProA, Gamma-glutamyl phosphate reductase (COG0014; EC 1.2.1.41): MSMEG_RS22140 (WP_011729942.1, 424 aa)
- ProC, Pyrroline-5-carboxylate reductase (COG0345; EC 1.5.1.2): MSMEG_RS04600 (WP_011727304.1, 286 aa)
Not found in this genome: OCDMu (COG2423)
